# Cell cycle organisation > DNA replication > preinitiation > MCM replicative DNA helicase complex > associated component ETG1

Organism: Utricularia gibba
Source: MapMan bin assignment (PLAZA 5.0)

Genes assigned to this bin (1):
- unitig_90.g27573

Identifier: 13.2.1.2.7
Parent bin: Cell cycle organisation > DNA replication > preinitiation > MCM replicative DNA helicase complex
